Organism: Tarenaya hassleriana
Source: MapMan bin assignment (PLAZA 5.0)

Genes assigned to this bin (1):
- THA.LOC104801872

MapMan bin: Coenzyme metabolism > FMN/FAD biosynthesis > pyrimidine reductase (PyrR)
Identifier: 7.10.5
Parent bin: Coenzyme metabolism > FMN/FAD biosynthesis
